NAD(+) biosynthesis in Mycosarcoma maydis

Class: Cofactor biosynthesis. Proteins placed by automatic annotation (unreviewed entries).

Sub-pathway: NAD(+) from nicotinamide D-ribonucleotide
Step 1 of 1: nicotinamide-nucleotide adenylyltransferase (EC 2.7.7.1). Genes: UMAG_11310 (A0A0D1E677)
  beta-nicotinamide D-ribonucleotide + ATP + H(+) = diphosphate + NAD(+) [RHEA:21360]

Sub-pathway: nicotinate D-ribonucleotide from nicotinate
Step 1 of 1: nicotinate phosphoribosyltransferase (EC 6.3.4.21). Genes: UMAG_10532 (A0A0D1CKK3)
  5-phospho-alpha-D-ribose 1-diphosphate + nicotinate + ATP + H2O = nicotinate beta-D-ribonucleotide + ADP + phosphate + diphosphate [RHEA:36163]

Sub-pathway: quinolinate from L-kynurenine
Step 2 of 3: kynureninase (EC 3.7.1.3). Genes: BNA5 (UMAG_04846, A0A0D1DQV3)
  L-kynurenine + H2O = anthranilate + L-alanine + H(+) [RHEA:16813]
  3-hydroxy-L-kynurenine + H2O = 3-hydroxyanthranilate + L-alanine + H(+) [RHEA:25143]

Sub-pathway: nicotinate D-ribonucleotide from quinolinate
Step 1 of 1: nicotinate-nucleotide diphosphorylase (carboxylating) (EC 2.4.2.19). Genes: UMAG_04262 (A0A0D1C1Q2)
  nicotinate beta-D-ribonucleotide + CO2 + diphosphate = quinolinate + 5-phospho-alpha-D-ribose 1-diphosphate + 2 H(+) [RHEA:12733]

Sub-pathway: deamido-NAD(+) from nicotinate D-ribonucleotide
Step 1 of 1: nicotinate-nucleotide adenylyltransferase (EC 2.7.7.18); nicotinamide-nucleotide adenylyltransferase (EC 2.7.7.1). Genes: UMAG_12074 (A0A0D1CSJ5)
  nicotinate beta-D-ribonucleotide + ATP + H(+) = deamido-NAD(+) + diphosphate [RHEA:22860]
  beta-nicotinamide D-ribonucleotide + ATP + H(+) = diphosphate + NAD(+) [RHEA:21360]

Sub-pathway: NAD(+) from deamido-NAD(+) (L-Gln route)
Step 1 of 1: NAD(+) synthase (glutamine-hydrolyzing) (EC 6.3.5.1). Genes: UMAG_03555 (A0A0D1CPD0)
  deamido-NAD(+) + L-glutamine + ATP + H2O = L-glutamate + AMP + diphosphate + NAD(+) + H(+) [RHEA:24384]
